DTTP biosynthesis in Melopsittacus undulatus

Class: Pyrimidine metabolism. Proteins placed by automatic annotation (unreviewed entries).

Member: thymidylate synthase (EC 2.1.1.45). Genes: LOC101876415 (A0A8C6IY29)
  dUMP + (6R)-5,10-methylene-5,6,7,8-tetrahydrofolate = 7,8-dihydrofolate + dTMP [RHEA:12104]
